Organism: Pseudogulbenkiania ferrooxidans 2002. Proteins placed by automatic annotation (unreviewed entries).

Sub-pathway: (R)-pantoate from 3-methyl-2-oxobutanoate
Step 1 of 2: 3-methyl-2-oxobutanoate hydroxymethyltransferase (EC 2.1.2.11). Genes: panB (FuraDRAFT_2259, B9Z4H4)
  (6R)-5,10-methylene-5,6,7,8-tetrahydrofolate + 3-methyl-2-oxobutanoate + H2O = 2-dehydropantoate + (6S)-5,6,7,8-tetrahydrofolate [RHEA:11824]

Sub-pathway: beta-alanine from L-aspartate
Step 1 of 1: aspartate 1-decarboxylase (EC 4.1.1.11). Genes: panD (FuraDRAFT_2261, B9Z4H6)
  L-aspartate + H(+) = beta-alanine + CO2 [RHEA:19497]

Sub-pathway: (R)-pantothenate from (R)-pantoate and beta-alanine
Step 1 of 1: pantoate--beta-alanine ligase (AMP-forming) (EC 6.3.2.1). Genes: panC (FuraDRAFT_2260, B9Z4H5)
  (R)-pantoate + beta-alanine + ATP = (R)-pantothenate + AMP + diphosphate + H(+) [RHEA:10912]

Pathway: (R)-pantothenate biosynthesis (cofactor biosynthesis) in Pseudogulbenkiania ferrooxidans 2002.
